One subsystem of Gut microbiome atlas model msp_1085, a genome-scale metabolic model of unclassified Oscillibacter (metagenomic species pangenome msp_1085): 3 reactions.
The model file names no subsystems; reactions are grouped by the subsystem or pathway that their identifiers have in BiGG, VMH, KEGG or MetaCyc, so a group may be only a fragment of its pathway.

reaction | equation | compartment | EC | gene rule | PMID
2-Hydroxy-6-oxoocta-2,4,7-trienoate formylhydrolase | H2O + 2-Hydroxy-6-oxoocta-2,4,7-trienoate → H+ + Acrylate + Oxopent-4-enoate | cytosol | 3.7.1.9 | - | -
rxn03798 | Acetate + Lactoyl-CoA ⇌ Acetyl-CoA + L-Lactate | cytosol | 2.8.3.1 | - | -
AMID5 | H2O + Acrylamide → NH3 + Acrylate | cytosol | 3.5.1.4 | - | -

Subsystem: Styrene degradation